Reactions with no subsystem in Erythrobacter flavus VG1
Subsystem of EMBL GEMs Erythrobacter flavus VG1, a genome-scale metabolic model of Erythrobacter flavus VG1. It holds 19 reactions and 9 genes.

1. Arsenate reductase (thioredoxin) (ASR2), EC 1.20.4.4
   Arsenate + Reduced thioredoxin => Arsenite + H2O + Oxidized thioredoxin  (cytosol)

2. 3 hydroxyacyl CoA dehydratase  3 hydroxydodecanoyl CoA (ECOAH5_2)
   (S)-3-Hydroxydodecanoyl-CoA <=> H2O + Trans Dodec 2 enoyl CoA  (cytosol)

3. Glutaredoxin reductase (GRXR), EC 1.8.4.2
   Glutaredoxin (oxidized) + 2 Reduced glutathione => Glutaredoxin (reduced) + Oxidized glutathione  (cytosol)
   Genes: WP_067466561.1 or grxD [WP_067468195_1]

4. SCYSSL (SCYSSL_1)
   2 Reduced glutathione + S-Sulfo-L-cysteine <=> L-Cysteine + Oxidized glutathione + H+ + Sulfite  (cytosol)

5. Cysteine lyase (nadph) (CYSLY3)
   L-Cysteine + H+ + NADPH => L-Alanine + Hydrogen sulfide + NADP+  (cytosol)
   Genes: WP_094063998.1

6. Biomass reaction (Growth)
   0.000215957 10-Formyltetrahydrofolate + 0.497466 L-Alanine + 0.000215957 S-Adenosyl-L-methionine + 0.286451 L-Arginine + 0.233442 L-Asparagine + 0.233442 L-Aspartate + 52.4155 ATP + 0.00504062 Calcium + 0.00504062 Chloride + 0.000557809 CoA + 9.68419e-05 Co2+ + 0.129292 CTP + 0.000686609 Cu2+ + 0.0886878 L-Cysteine + 0.0253397 DATP + 0.0261638 DCTP + 0.0261638 DGTP + 0.0253397 DTTP + 0.000215957 FAD + 0.00650293 Fe2+ + 0.00756142 Fe3+ + 0.254849 L-Glutamine + 0.254849 L-Glutamate + 0.59329 Glycine + 0.208303 GTP + 47.0666 H2O + 0.0917461 L-Histidine + 0.281354 L-Isoleucine + 0.189029 Potassium + 0.436303 L-Leucine + 0.332324 L-Lysine + 0.148832 L-Methionine + 0.00840103 Magnesium + 0.000215957 5,10-Methylenetetrahydrofolate + 0.000669178 Mn2+ + 9.68419e-05 Menaquinol 8 + 0.00177318 NAD+ + 0.000432883 NADP+ + 0.179414 L-Phenylalanine + 0.214074 L-Proline + 0.000215957 Pyridoxal 5'-phosphate + 0.000215957 Riboflavin + 0.208977 L-Serine + 0.004201 Sulfate + 0.000215957 5,6,7,8-Tetrahydrofolate + 0.000215957 Thiamine diphosphate + 0.245675 L-Threonine + 0.0550478 L-Tryptophan + 0.133541 L-Tyrosine + 0.0968419 Undecaprenyl-diphospho-N-acetylmuramoyl-(N-acetylglucosamine)-L-ala-D-glu-meso-2,6-diaminopimeloyl-D-ala-D-ala + 0.139553 UTP + 0.409798 L-Valine + 0.000330231 Zinc => 52.2462 ADP + 52.2462 H+ + 52.242 Phosphate + 0.749462 Diphosphate  (cytosol)

7. 3 hydroxyacyl CoA dehydrogenase  acetoacetyl CoA (HACD1_2)
   Acetoacetyl-CoA + H+ + NADH <=> NAD+ + S 3 Hydroxybutyryl CoA  (cytosol)
   Genes: WP_067463424.1

8. 3 hydroxyacyl CoA dehydratase  3 hydroxybutanoyl CoA (ECOAH1_2)
   S 3 Hydroxybutyryl CoA <=> Crotonoyl-CoA + H2O  (cytosol)

9. IMP cyclohydrolase (ICH), EC 3.5.4.10
   5-Formamido-1-(5-phospho-D-ribosyl)imidazole-4-carboxamide => H2O + IMP  (cytosol)
   Genes: WP_094062236.1

10. 3-ketoacyl-CoA thiolase (KAT2), EC 2.3.1.9
   3-Oxohexanoyl-CoA + CoA => Acetyl-CoA + Butanoyl-CoA  (cytosol)
   Genes: WP_067466458.1 or WP_094064143.1

11. 3-ketoacyl-CoA thiolase (KAT3), EC 2.3.1.9
   3-Oxooctanoyl-CoA + CoA => Acetyl-CoA + Hexanoyl-CoA (n-C6:0CoA)  (cytosol)
   Genes: WP_094064143.1

12. 3-ketoacyl-CoA thiolase (KAT4), EC 2.3.1.9
   3-Oxodecanoyl-CoA + CoA => Acetyl-CoA + Octanoyl-CoA (n-C8:0CoA)  (cytosol)
   Genes: WP_094064143.1

13. 3-ketoacyl-CoA thiolase (KAT5), EC 2.3.1.9
   3-Oxododecanoyl-CoA + CoA => Acetyl-CoA + Decanoyl-CoA (n-C10:0CoA)  (cytosol)
   Genes: WP_094064143.1

14. 3-ketoacyl-CoA thiolase (KAT6), EC 2.3.1.9
   3-Oxotetradecanoyl-CoA + CoA => Acetyl-CoA + Dodecanoyl-CoA (n-C12:0CoA)  (cytosol)
   Genes: WP_094064143.1

15. 3-ketoacyl-CoA thiolase (KAT7), EC 2.3.1.9
   3-Oxohexadecanoyl-CoA + CoA => Acetyl-CoA + Tetradecanoyl-CoA (n-C14:0CoA)  (cytosol)
   Genes: WP_094064143.1

16. OP4ENH3, EC 4.2.1.80
   H2O + 2-Oxopent-4-enoate => 4-Hydroxy-2-oxopentanoate  (cytosol)

17. HOPNTAL3, EC 4.1.3.39
   4-Hydroxy-2-oxopentanoate => Acetaldehyde + Pyruvate  (cytosol)

18. Phosphoglycerate kinase (PGK_1)
   3-Phospho-D-glyceroyl phosphate + ADP <=> 3-Phospho-D-glycerate + ATP  (cytosol)
   Genes: WP_094063179.1

19. Succinyldiaminopimelate transaminase (SDPTAi), EC 2.6.1.17
   L-Glutamate + N-Succinyl-2-L-amino-6-oxoheptanedioate => 2-Oxoglutarate + N-Succinyl-LL-2,6-diaminoheptanedioate  (cytosol)
   Genes: WP_094062362.1